A KEGG organism pathway
Organism: Trachymyrmex cornetzi (Eukaryotes > Animals > Insects > Hymenoptera)
Derived from the reference map by orthology, which does not show that the pathway is active here.
Only part of this genome's gene assignments is listed here.

Interactions and regulation (reference wiring, genes placed by orthology)
  Diacylglycerol activates Pkc53E.
  Calcium cation activates Pkc53E.
  D-myo-Inositol 1,4,5-trisphosphate activates 108770737 [ITPR1].

Genes
  Gprk1 (108760389): beta-adrenergic-receptor kinase [K00910; EC 2.7.11.15]
  Pkc53E (108761130): classical protein kinase C alpha type [K02677; EC 2.7.11.13]
  CaMKII (108769707): calcium/calmodulin-dependent protein kinase (CaM kinase) II [K04515; EC 2.7.11.17]
  Ggamma30A (108769271): guanine nucleotide-binding protein G(I)/G(S)/G(O) subunit gamma-13 [K04547]
  Galphaq (108764316): guanine nucleotide-binding protein G(q) subunit alpha [K04634]
  108770737: inositol 1,4,5-triphosphate receptor type 1 [K04958]
  108763211: sn1-specific diacylglycerol lipase beta-like [K13806; EC 3.1.1.116]

Name of this pathway: Phototransduction - fly - Trachymyrmex cornetzi
KEGG pathway tcz04745
Class: Organismal Systems > Sensory system

Phototransduction is the process that converts the signal of light (photons) into a change of membrane potential in photoreceptor cells. Drosophila visual signaling is initiated with the activation of rhodopsin by light. Rhodopsin is composed of a protein, opsin, covalently linked to a chromophore, 3-hydroxy-11-cis-retinal. Upon absorption of a light photon the chromophore is isomerized from the 11-cis to the all-trans configuration which induces a structural change that activates the opsin. This photoconversion activates heterotrimeric Gq protein via GTP-GDP exchange, releasing the G(alpha)q subunit. G(alpha)q activates PLC, generating InsP3 and DAG from PIP2. DAG may further release polyunsaturated fatty acids (PUFAs) via action of DAG lipase. This reaction leads to the opening of cation-selective channels (trp and trpl genes) and causes the depolarization of the photoreceptor cells. The transduction proteins rhodopsin, G(alpha)q, PLC, PKC, TRP, and TRPL are coordinated by a polymer of INAD scaffold proteins.
